SFMBT1: predicted functional interactions
Reactome functional interaction network. Organism: Homo sapiens.

SFMBT1 has a predicted functional interaction (classifier score) with HMG20A (0.94), HOXB9 (0.89), KDM1A (0.91), L3MBTL2 (0.89), L3MBTL3 (0.98), PHC1 (0.92), PHC2 (0.89), PHF21A (0.88), RCOR1 (0.91), RCOR2 (0.93), RCOR3 (0.94), RREB1 (0.88), SAMD1 (0.92), SCMH1 (0.93), ZMYM2 (0.94), ZNF217 (0.94), ZNF516 (0.88).